Lipid metabolism > lipid A biosynthesis > 3-deoxy-D-manno-octulosonic acid (Kdo) transferase (KdtA)
Lotus japonicus, MapMan bin assignment (PLAZA 5.0)

Identifier: 5.6.6
Parent bin: Lipid metabolism > lipid A biosynthesis

Genes assigned to this bin (1):
- Lj5g0006635
